Ubiquinone biosynthesis in Nakamurella multipartita DSM 44233

Genome GCF_000024365.1 (Actinomycetota); 4 of 9 orthologous groups present.

- UbiA, 4-hydroxybenzoate polyprenyltransferase (COG0382; EC 2.5.1.39): NAMU_RS25350 (WP_015750192.1, 263 aa)
  an all-trans-polyprenyl diphosphate + 4-hydroxybenzoate = a 4-hydroxy-3-(all-trans-polyprenyl)benzoate + diphosphate
- UbiH, 2-polyprenyl-6-methoxyphenol hydroxylase (COG0654; EC 1.14.13.240): NAMU_RS00665 (WP_012814043.1, 400 aa), NAMU_RS01120 (WP_012814134.1, 596 aa), NAMU_RS01910 (WP_015745729.1, 391 aa), NAMU_RS06715 (WP_015746654.1, 561 aa), NAMU_RS07800 (WP_015746862.1, 392 aa), NAMU_RS12860 (WP_015747824.1, 389 aa), NAMU_RS19055 (WP_015748974.1, 397 aa), NAMU_RS24290 (WP_015749982.1, 396 aa), NAMU_RS25425 (WP_015750207.1, 411 aa)
  a 2-(all-trans-polyprenyl)phenol + NADPH + O2 + H(+) = a 3-(all-trans-polyprenyl)benzene-1,2-diol + NADP(+) + H2O
- AarF, Probable protein kinase of UbiI (COG0661): NAMU_RS07945 (WP_015746893.1, 443 aa), NAMU_RS24070 (WP_015749940.1, 646 aa)
- UbiG, 2-polyprenyl-6-hydroxyphenol methylase (COG2227; EC 2.1.1.222): NAMU_RS02635 (WP_015745867.1, 221 aa), NAMU_RS03690 (WP_217180737.1, 295 aa), NAMU_RS04705 (WP_015746267.1, 468 aa), NAMU_RS18920 (WP_052308215.1, 224 aa), NAMU_RS19500 (WP_015749058.1, 262 aa), NAMU_RS21670 (WP_217180560.1, 206 aa), NAMU_RS21835 (WP_015749510.1, 236 aa), NAMU_RS26115 (WP_015750340.1, 219 aa)
  a 3-(all-trans-polyprenyl)benzene-1,2-diol + S-adenosyl-L-methionine = a 2-methoxy-6-(all-trans-polyprenyl)phenol + S-adenosyl-L-homocysteine + H(+)
Not found in this genome: UbiC (COG3161), UbiD (COG0043), UbiX (COG0163), COQ7 (COG2941), COQ4 (COG5031)
